# RNA degradation - Geochorda subterranea
KEGG pathway gsc03018
Organism: Geochorda subterranea (Prokaryotes > Bacteria > other Bacillota > Geochorda)
The steps and any description are KEGG's general ones. This genome's genes are matched to them by orthology.
Only part of this genome's gene assignments is listed here.
Class: Genetic Information Processing > Folding, sorting and degradation

Genes:
- groL (VLY81_05145): chaperonin GroEL [K04077; EC 5.6.1.7]
